# Naphthalene degradation - Rhodococcus sp. 008
KEGG pathway rhod00626
Organism: Rhodococcus sp. 008 (Prokaryotes > Bacteria > Actinomycetota > Rhodococcus)
Derived from the reference map by orthology, which does not show that the pathway is active here.
Class: Metabolism > Xenobiotics biodegradation and metabolism

Reactions
1-Hydroxymethylnaphthalene => 1-Naphthaldehyde. 1-Hydroxymethylnaphthalene + NAD+ <=> 1-Naphthaldehyde + NADH + H+ (R06917, EC 1.1.1.1). Catalysed by S-(hydroxymethyl)glutathione dehydrogenase / alcohol dehydrogenase: AOT96_28445; alcohol dehydrogenase, propanol-preferring: AOT96_08670, AOT96_22685, AOT96_33515.
(2-Naphthyl)methanol => 2-Naphthaldehyde. (2-Naphthyl)methanol + NAD+ <=> 2-Naphthaldehyde + NADH + H+ (R06927, EC 1.1.1.1). Catalysed by S-(hydroxymethyl)glutathione dehydrogenase / alcohol dehydrogenase: AOT96_28445; alcohol dehydrogenase, propanol-preferring: AOT96_08670, AOT96_22685, AOT96_33515.
